Organism: Rattus norvegicus (translated from human by orthology)

Regulation collected from pathway and interaction resources:
- A0A0G2JSI8 regulates transcription of [this gene product] [HTRIdb; PMID 20610535]
- Cebpb (CCAAT/enhancer-binding protein beta) induces transcription of [this gene product] [ExTRI, NTNU.Curated; PMID 23568773]
- Foxp3 regulates transcription of [this gene product] [HTRIdb; PMID 20554955]
- Binding partners, no direction known: Ube2b [BioGRID, HPRD; PMID 14585983]

Target: Ubr2
Identifier: A0A8I5YBG5